# Aco021063 targets (part 1 of 2)

Organism: Ananas comosus
Source: PlantRegMap
Method: promoter scan with the factor's binding motif, no further support

Genes with the motif in their promoter (5042):
Aco000006, Aco000026, Aco000030, Aco000035, Aco000046, Aco000047, Aco000055, Aco000060, Aco000065, Aco000066, Aco000069, Aco000073, Aco000074, Aco000077, Aco000079, Aco000083, Aco000089, Aco000090, Aco000091, Aco000094, Aco000095, Aco000100, Aco000101, Aco000106, Aco000107,
Aco000120, Aco000123, Aco000127, Aco000130, Aco000136, Aco000139, Aco000145, Aco000149, Aco000153, Aco000154, Aco000158, Aco000166, Aco000167, Aco000168, Aco000174, Aco000175, Aco000182, Aco000184, Aco000186, Aco000190, Aco000194, Aco000199, Aco000201, Aco000206, Aco000208,
Aco000217, Aco000218, Aco000220, Aco000227, Aco000229, Aco000230, Aco000232, Aco000237, Aco000238, Aco000242, Aco000243, Aco000249, Aco000253, Aco000256, Aco000264, Aco000269, Aco000280, Aco000281, Aco000286, Aco000288, Aco000294, Aco000297, Aco000299, Aco000311, Aco000312,
Aco000321, Aco000322, Aco000330, Aco000334, Aco000337, Aco000339, Aco000341, Aco000346, Aco000349, Aco000351, Aco000355, Aco000358, Aco000361, Aco000369, Aco000370, Aco000371, Aco000372, Aco000373, Aco000375, Aco000382, Aco000390, Aco000395, Aco000399, Aco000400, Aco000401,
Aco000402, Aco000407, Aco000408, Aco000412, Aco000426, Aco000427, Aco000430, Aco000434, Aco000437, Aco000447, Aco000449, Aco000457, Aco000460, Aco000461, Aco000462, Aco000468, Aco000491, Aco000492, Aco000502, Aco000506, Aco000507, Aco000508, Aco000509, Aco000520, Aco000521,
Aco000522, Aco000524, Aco000533, Aco000542, Aco000544, Aco000557, Aco000565, Aco000571, Aco000572, Aco000575, Aco000576, Aco000577, Aco000579, Aco000581, Aco000600, Aco000605, Aco000607, Aco000612, Aco000619, Aco000624, Aco000627, Aco000628, Aco000639, Aco000640, Aco000643,
Aco000651, Aco000653, Aco000655, Aco000658, Aco000661, Aco000666, Aco000667, Aco000669, Aco000672, Aco000675, Aco000689, Aco000693, Aco000695, Aco000697, Aco000727, Aco000730, Aco000739, Aco000746, Aco000751, Aco000761, Aco000769, Aco000775, Aco000781, Aco000793, Aco000802,
Aco000814, Aco000816, Aco000818, Aco000821, Aco000827, Aco000828, Aco000829, Aco000833, Aco000840, Aco000849, Aco000852, Aco000867, Aco000869, Aco000882, Aco000883, Aco000896, Aco000901, Aco000909, Aco000914, Aco000936, Aco000941, Aco000942, Aco000944, Aco000953, Aco000973,
Aco000978, Aco000984, Aco000994, Aco000995, Aco000996, Aco000997, Aco001000, Aco001006, Aco001007, Aco001008, Aco001012, Aco001021, Aco001031, Aco001037, Aco001041, Aco001049, Aco001052, Aco001055, Aco001064, Aco001073, Aco001075, Aco001076, Aco001080, Aco001083, Aco001087,
Aco001095, Aco001098, Aco001106, Aco001115, Aco001117, Aco001127, Aco001135, Aco001151, Aco001154, Aco001155, Aco001161, Aco001178, Aco001185, Aco001192, Aco001193, Aco001212, Aco001228, Aco001229, Aco001230, Aco001232, Aco001236, Aco001245, Aco001247, Aco001258, Aco001269,
Aco001283, Aco001286, Aco001293, Aco001294, Aco001304, Aco001306, Aco001312, Aco001317, Aco001320, Aco001324, Aco001325, Aco001326, Aco001329, Aco001332, Aco001333, Aco001345, Aco001350, Aco001351, Aco001354, Aco001355, Aco001357, Aco001366, Aco001379, Aco001380, Aco001384,
Aco001397, Aco001404, Aco001405, Aco001411, Aco001412, Aco001414, Aco001426, Aco001428, Aco001431, Aco001444, Aco001452, Aco001459, Aco001460, Aco001463, Aco001473, Aco001477, Aco001478, Aco001479, Aco001481, Aco001486, Aco001493, Aco001495, Aco001497, Aco001504, Aco001516,
Aco001518, Aco001520, Aco001521, Aco001541, Aco001542, Aco001547, Aco001553, Aco001554, Aco001579, Aco001601, Aco001603, Aco001612, Aco001621, Aco001640, Aco001647, Aco001653, Aco001661, Aco001673, Aco001678, Aco001682, Aco001694, Aco001695, Aco001697, Aco001699, Aco001700,
Aco001707, Aco001708, Aco001712, Aco001729, Aco001739, Aco001741, Aco001749, Aco001760, Aco001764, Aco001773, Aco001780, Aco001785, Aco001793, Aco001812, Aco001815, Aco001819, Aco001820, Aco001825, Aco001830, Aco001840, Aco001841, Aco001844, Aco001850, Aco001853, Aco001854,
Aco001856, Aco001857, Aco001861, Aco001869, Aco001870, Aco001871, Aco001884, Aco001885, Aco001886, Aco001887, Aco001889, Aco001891, Aco001892, Aco001896, Aco001906, Aco001907, Aco001908, Aco001911, Aco001916, Aco001923, Aco001942, Aco001946, Aco001947, Aco001956, Aco001959,
Aco001961, Aco001964, Aco001971, Aco001975, Aco001978, Aco001980, Aco001983, Aco002004, Aco002015, Aco002028, Aco002040, Aco002042, Aco002054, Aco002071, Aco002078, Aco002080, Aco002081, Aco002092, Aco002099, Aco002100, Aco002104, Aco002107, Aco002112, Aco002119, Aco002120,
Aco002121, Aco002122, Aco002133, Aco002140, Aco002143, Aco002151, Aco002152, Aco002153, Aco002154, Aco002161, Aco002162, Aco002170, Aco002174, Aco002176, Aco002180, Aco002187, Aco002192, Aco002197, Aco002204, Aco002206, Aco002212, Aco002216, Aco002219, Aco002245, Aco002248,
Aco002252, Aco002255, Aco002265, Aco002269, Aco002272, Aco002276, Aco002280, Aco002289, Aco002300, Aco002301, Aco002306, Aco002308, Aco002309, Aco002314, Aco002325, Aco002331, Aco002332, Aco002333, Aco002334, Aco002339, Aco002346, Aco002355, Aco002356, Aco002370, Aco002371,
Aco002380, Aco002384, Aco002395, Aco002397, Aco002398, Aco002402, Aco002404, Aco002405, Aco002415, Aco002416, Aco002421, Aco002429, Aco002433, Aco002435, Aco002436, Aco002448, Aco002451, Aco002455, Aco002457, Aco002469, Aco002477, Aco002480, Aco002485, Aco002493, Aco002494,
Aco002511, Aco002514, Aco002518, Aco002521, Aco002524, Aco002525, Aco002532, Aco002536, Aco002542, Aco002553, Aco002555, Aco002557, Aco002566, Aco002572, Aco002573, Aco002584, Aco002585, Aco002601, Aco002610, Aco002614, Aco002623, Aco002625, Aco002637, Aco002642, Aco002653,
Aco002655, Aco002658, Aco002671, Aco002680, Aco002682, Aco002684, Aco002687, Aco002688, Aco002692, Aco002710, Aco002712, Aco002714, Aco002718, Aco002727, Aco002731, Aco002734, Aco002737, Aco002738, Aco002744, Aco002750, Aco002751, Aco002757, Aco002760, Aco002769, Aco002774,
Aco002779, Aco002782, Aco002783, Aco002785, Aco002786, Aco002793, Aco002822, Aco002839, Aco002845, Aco002847, Aco002857, Aco002882, Aco002886, Aco002898, Aco002899, Aco002900, Aco002907, Aco002911, Aco002915, Aco002919, Aco002921, Aco002924, Aco002932, Aco002935, Aco002938,
Aco002939, Aco002944, Aco002969, Aco002977, Aco002978, Aco002980, Aco002982, Aco002985, Aco002987, Aco002998, Aco003006, Aco003016, Aco003018, Aco003019, Aco003020, Aco003025, Aco003031, Aco003032, Aco003033, Aco003034, Aco003046, Aco003071, Aco003075, Aco003081, Aco003083,
Aco003084, Aco003090, Aco003094, Aco003097, Aco003100, Aco003106, Aco003121, Aco003126, Aco003129, Aco003135, Aco003142, Aco003145, Aco003146, Aco003150, Aco003152, Aco003157, Aco003175, Aco003186, Aco003187, Aco003192, Aco003193, Aco003196, Aco003202, Aco003203, Aco003209,
Aco003212, Aco003215, Aco003217, Aco003224, Aco003253, Aco003254, Aco003261, Aco003264, Aco003266, Aco003270, Aco003282, Aco003294, Aco003296, Aco003297, Aco003300, Aco003311, Aco003315, Aco003316, Aco003318, Aco003322, Aco003327, Aco003340, Aco003349, Aco003353, Aco003360,
Aco003362, Aco003368, Aco003372, Aco003383, Aco003397, Aco003400, Aco003421, Aco003422, Aco003427, Aco003434, Aco003439, Aco003441, Aco003443, Aco003447, Aco003467, Aco003468, Aco003473, Aco003477, Aco003481, Aco003486, Aco003491, Aco003496, Aco003497, Aco003498, Aco003509,
Aco003524, Aco003525, Aco003553, Aco003555, Aco003559, Aco003560, Aco003567, Aco003568, Aco003588, Aco003589, Aco003591, Aco003593, Aco003594, Aco003595, Aco003600, Aco003607, Aco003608, Aco003611, Aco003617, Aco003621, Aco003624, Aco003628, Aco003629, Aco003651, Aco003656,
Aco003665, Aco003667, Aco003672, Aco003676, Aco003677, Aco003680, Aco003682, Aco003683, Aco003684, Aco003686, Aco003688, Aco003697, Aco003707, Aco003709, Aco003720, Aco003729, Aco003730, Aco003741, Aco003747, Aco003748, Aco003751, Aco003753, Aco003754, Aco003761, Aco003764,
Aco003765, Aco003767, Aco003770, Aco003777, Aco003779, Aco003783, Aco003785, Aco003786, Aco003787, Aco003790, Aco003793, Aco003802, Aco003806, Aco003809, Aco003811, Aco003816, Aco003820, Aco003825, Aco003833, Aco003839, Aco003840, Aco003842, Aco003855, Aco003870, Aco003886,
Aco003888, Aco003902, Aco003903, Aco003908, Aco003919, Aco003922, Aco003932, Aco003934, Aco003941, Aco003948, Aco003949, Aco003950, Aco003972, Aco003987, Aco003989, Aco003996, Aco003999, Aco004017, Aco004018, Aco004019, Aco004021, Aco004026, Aco004031, Aco004037, Aco004039,
Aco004042, Aco004046, Aco004051, Aco004061, Aco004073, Aco004075, Aco004078, Aco004090, Aco004091, Aco004098, Aco004100, Aco004108, Aco004109, Aco004113, Aco004122, Aco004128, Aco004132, Aco004143, Aco004155, Aco004164, Aco004166, Aco004181, Aco004185, Aco004196, Aco004197,
Aco004200, Aco004213, Aco004214, Aco004218, Aco004220, Aco004223, Aco004233, Aco004246, Aco004250, Aco004263, Aco004268, Aco004269, Aco004273, Aco004283, Aco004301, Aco004302, Aco004304, Aco004306, Aco004310, Aco004316, Aco004317, Aco004319, Aco004322, Aco004323, Aco004325,
Aco004337, Aco004341, Aco004346, Aco004347, Aco004352, Aco004353, Aco004358, Aco004361, Aco004369, Aco004380, Aco004381, Aco004388, Aco004391, Aco004392, Aco004399, Aco004405, Aco004406, Aco004407, Aco004415, Aco004418, Aco004421, Aco004424, Aco004429, Aco004435, Aco004436,
Aco004437, Aco004448, Aco004454, Aco004464, Aco004465, Aco004468, Aco004475, Aco004476, Aco004486, Aco004491, Aco004495, Aco004500, Aco004503, Aco004505, Aco004529, Aco004534, Aco004539, Aco004540, Aco004541, Aco004544, Aco004546, Aco004548, Aco004554, Aco004560, Aco004570,
Aco004571, Aco004573, Aco004580, Aco004582, Aco004585, Aco004587, Aco004588, Aco004592, Aco004600, Aco004601, Aco004606, Aco004607, Aco004611, Aco004615, Aco004620, Aco004623, Aco004630, Aco004637, Aco004638, Aco004641, Aco004645, Aco004654, Aco004657, Aco004663, Aco004670,
Aco004682, Aco004683, Aco004690, Aco004693, Aco004694, Aco004697, Aco004698, Aco004702, Aco004710, Aco004759, Aco004760, Aco004766, Aco004770, Aco004781, Aco004782, Aco004797, Aco004801, Aco004806, Aco004807, Aco004810, Aco004811, Aco004819, Aco004831, Aco004841, Aco004843,
Aco004845, Aco004848, Aco004852, Aco004855, Aco004860, Aco004868, Aco004869, Aco004871, Aco004880, Aco004885, Aco004895, Aco004897, Aco004899, Aco004901, Aco004913, Aco004915, Aco004920, Aco004928, Aco004929, Aco004934, Aco004943, Aco004948, Aco004952, Aco004953, Aco004961,
Aco004962, Aco004963, Aco004966, Aco004997, Aco005000, Aco005002, Aco005042, Aco005056, Aco005076, Aco005079, Aco005080, Aco005081, Aco005087, Aco005090, Aco005091, Aco005093, Aco005103, Aco005105, Aco005111, Aco005124, Aco005130, Aco005134, Aco005139, Aco005144, Aco005150,
Aco005155, Aco005156, Aco005161, Aco005172, Aco005174, Aco005183, Aco005198, Aco005201, Aco005204, Aco005208, Aco005223, Aco005229, Aco005230, Aco005233, Aco005234, Aco005237, Aco005242, Aco005255, Aco005261, Aco005265, Aco005268, Aco005275, Aco005281, Aco005284, Aco005291,
Aco005298, Aco005300, Aco005302, Aco005311, Aco005312, Aco005314, Aco005318, Aco005329, Aco005330, Aco005337, Aco005338, Aco005339, Aco005344, Aco005347, Aco005350, Aco005353, Aco005355, Aco005361, Aco005375, Aco005377, Aco005381, Aco005386, Aco005392, Aco005415, Aco005417,
Aco005418, Aco005423, Aco005453, Aco005457, Aco005465, Aco005471, Aco005474, Aco005480, Aco005481, Aco005483, Aco005487, Aco005497, Aco005498, Aco005499, Aco005501, Aco005505, Aco005507, Aco005509, Aco005513, Aco005518, Aco005528, Aco005544, Aco005548, Aco005553, Aco005556,
Aco005561, Aco005563, Aco005565, Aco005572, Aco005582, Aco005584, Aco005585, Aco005592, Aco005594, Aco005597, Aco005624, Aco005630, Aco005633, Aco005635, Aco005641, Aco005657, Aco005659, Aco005682, Aco005688, Aco005692, Aco005693, Aco005709, Aco005711, Aco005734, Aco005738,
Aco005748, Aco005760, Aco005775, Aco005777, Aco005780, Aco005781, Aco005783, Aco005799, Aco005807, Aco005839, Aco005841, Aco005843, Aco005844, Aco005847, Aco005850, Aco005854, Aco005868, Aco005870, Aco005874, Aco005884, Aco005885, Aco005887, Aco005888, Aco005891, Aco005910,
Aco005911, Aco005920, Aco005924, Aco005936, Aco005942, Aco005943, Aco005945, Aco005953, Aco005954, Aco005955, Aco005956, Aco005979, Aco005980, Aco005983, Aco005985, Aco005995, Aco005998, Aco005999, Aco006000, Aco006004, Aco006005, Aco006015, Aco006027, Aco006031, Aco006041,
Aco006045, Aco006049, Aco006062, Aco006077, Aco006082, Aco006085, Aco006086, Aco006087, Aco006092, Aco006100, Aco006101, Aco006102, Aco006107, Aco006108, Aco006115, Aco006118, Aco006119, Aco006123, Aco006135, Aco006164, Aco006166, Aco006168, Aco006171, Aco006175, Aco006176,
Aco006189, Aco006192, Aco006195, Aco006196, Aco006197, Aco006204, Aco006205, Aco006211, Aco006218, Aco006220, Aco006232, Aco006234, Aco006236, Aco006238, Aco006240, Aco006241, Aco006249, Aco006251, Aco006255, Aco006256, Aco006257, Aco006269, Aco006275, Aco006285, Aco006286,
Aco006287, Aco006288, Aco006294, Aco006295, Aco006296, Aco006300, Aco006306, Aco006309, Aco006311, Aco006312, Aco006314, Aco006316, Aco006323, Aco006324, Aco006329, Aco006330, Aco006332, Aco006341, Aco006352, Aco006363, Aco006364, Aco006371, Aco006373, Aco006374, Aco006377,
Aco006389, Aco006395, Aco006396, Aco006397, Aco006399, Aco006404, Aco006413, Aco006418, Aco006426, Aco006427, Aco006428, Aco006430, Aco006433, Aco006438, Aco006439, Aco006446, Aco006447, Aco006448, Aco006449, Aco006450, Aco006452, Aco006456, Aco006461, Aco006462, Aco006463,
Aco006467, Aco006470, Aco006472, Aco006473, Aco006474, Aco006479, Aco006488, Aco006491, Aco006496, Aco006509, Aco006511, Aco006514, Aco006518, Aco006529, Aco006531, Aco006536, Aco006537, Aco006538, Aco006548, Aco006556, Aco006557, Aco006565, Aco006567, Aco006571, Aco006575,
Aco006583, Aco006602, Aco006608, Aco006616, Aco006617, Aco006622, Aco006628, Aco006633, Aco006635, Aco006639, Aco006642, Aco006657, Aco006664, Aco006668, Aco006687, Aco006690, Aco006693, Aco006697, Aco006709, Aco006714, Aco006720, Aco006726, Aco006729, Aco006734, Aco006736,
Aco006746, Aco006749, Aco006762, Aco006764, Aco006768, Aco006769, Aco006772, Aco006779, Aco006785, Aco006787, Aco006788, Aco006793, Aco006794, Aco006797, Aco006802, Aco006819, Aco006820, Aco006822, Aco006829, Aco006834, Aco006842, Aco006849, Aco006855, Aco006863, Aco006867,
Aco006869, Aco006870, Aco006883, Aco006886, Aco006897, Aco006902, Aco006907, Aco006919, Aco006924, Aco006933, Aco006934, Aco006946, Aco006948, Aco006950, Aco006958, Aco006976, Aco006988, Aco006997, Aco007004, Aco007006, Aco007009, Aco007010, Aco007016, Aco007029, Aco007030,
Aco007031, Aco007033, Aco007042, Aco007044, Aco007047, Aco007051, Aco007054, Aco007060, Aco007064, Aco007066, Aco007074, Aco007083, Aco007092, Aco007096, Aco007109, Aco007110, Aco007113, Aco007114, Aco007125, Aco007127, Aco007139, Aco007140, Aco007161, Aco007169, Aco007171,
Aco007176, Aco007178, Aco007179, Aco007191, Aco007195, Aco007201, Aco007205, Aco007214, Aco007216, Aco007220, Aco007229, Aco007237, Aco007243, Aco007250, Aco007254, Aco007258, Aco007262, Aco007265, Aco007266, Aco007268, Aco007272, Aco007277, Aco007278, Aco007279, Aco007283,
Aco007294, Aco007305, Aco007308, Aco007313, Aco007319, Aco007322, Aco007326, Aco007327, Aco007337, Aco007353, Aco007362, Aco007363, Aco007370, Aco007375, Aco007377, Aco007378, Aco007380, Aco007384, Aco007389, Aco007404, Aco007415, Aco007416, Aco007435, Aco007450, Aco007460,
Aco007466, Aco007467, Aco007471, Aco007476, Aco007478, Aco007481, Aco007506, Aco007507, Aco007509, Aco007514, Aco007521, Aco007524, Aco007528, Aco007534, Aco007548, Aco007551, Aco007553, Aco007555, Aco007557, Aco007558, Aco007559, Aco007564, Aco007566, Aco007567, Aco007568,
Aco007573, Aco007580, Aco007581, Aco007583, Aco007586, Aco007591, Aco007596, Aco007600, Aco007609, Aco007614, Aco007621, Aco007626, Aco007628, Aco007629, Aco007639, Aco007644, Aco007649, Aco007655, Aco007669, Aco007674, Aco007680, Aco007687, Aco007690, Aco007692, Aco007700,
Aco007719, Aco007720, Aco007721, Aco007727, Aco007730, Aco007731, Aco007756, Aco007763, Aco007766, Aco007769, Aco007780, Aco007784, Aco007790, Aco007794, Aco007804, Aco007812, Aco007814, Aco007817, Aco007818, Aco007829, Aco007835, Aco007843, Aco007847, Aco007850, Aco007856,
Aco007862, Aco007873, Aco007876, Aco007878, Aco007885, Aco007888, Aco007892, Aco007896, Aco007907, Aco007908, Aco007911, Aco007912, Aco007920, Aco007921, Aco007923, Aco007924, Aco007932, Aco007933, Aco007942, Aco007943, Aco007948, Aco007950, Aco007956, Aco007966, Aco007970,
Aco007973, Aco007976, Aco007998, Aco008000, Aco008002, Aco008006, Aco008008, Aco008014, Aco008017, Aco008021, Aco008024, Aco008026, Aco008028, Aco008038, Aco008046, Aco008047, Aco008050, Aco008051, Aco008062, Aco008063, Aco008065, Aco008066, Aco008071, Aco008076, Aco008078,
Aco008079, Aco008104, Aco008116, Aco008127, Aco008130, Aco008136, Aco008138, Aco008143, Aco008150, Aco008158, Aco008159, Aco008160, Aco008172, Aco008179, Aco008183, Aco008185, Aco008186, Aco008187, Aco008190, Aco008193, Aco008196, Aco008201, Aco008209, Aco008211, Aco008218,
Aco008219, Aco008221, Aco008225, Aco008239, Aco008243, Aco008244, Aco008247, Aco008249, Aco008251, Aco008252, Aco008253, Aco008269, Aco008276, Aco008288, Aco008291, Aco008292, Aco008297, Aco008304, Aco008314, Aco008321, Aco008325, Aco008326, Aco008340, Aco008344, Aco008367,
Aco008372, Aco008397, Aco008398, Aco008399, Aco008400, Aco008409, Aco008412, Aco008416, Aco008427, Aco008434, Aco008470, Aco008471, Aco008483, Aco008487, Aco008488, Aco008492, Aco008496, Aco008500, Aco008512, Aco008514, Aco008516, Aco008517, Aco008520, Aco008522, Aco008525,
Aco008528, Aco008537, Aco008540, Aco008542, Aco008543, Aco008547, Aco008548, Aco008551, Aco008552, Aco008556, Aco008559, Aco008568, Aco008569, Aco008572, Aco008573, Aco008577, Aco008579, Aco008580, Aco008586, Aco008592, Aco008606, Aco008607, Aco008612, Aco008613, Aco008627,
Aco008636, Aco008648, Aco008649, Aco008650, Aco008659, Aco008662, Aco008666, Aco008668, Aco008669, Aco008671, Aco008672, Aco008674, Aco008676, Aco008684, Aco008694, Aco008710, Aco008718, Aco008719, Aco008720, Aco008721, Aco008731, Aco008736, Aco008739, Aco008744, Aco008745,
Aco008752, Aco008758, Aco008770, Aco008772, Aco008775, Aco008778, Aco008796, Aco008801, Aco008812, Aco008829, Aco008830, Aco008832, Aco008841, Aco008842, Aco008850, Aco008874, Aco008878, Aco008889, Aco008890, Aco008898, Aco008921, Aco008924, Aco008931, Aco008935, Aco008944,
Aco008946, Aco008972, Aco008975, Aco008982, Aco008986, Aco008989, Aco008993, Aco008994, Aco008998, Aco009007, Aco009015, Aco009023, Aco009028, Aco009029, Aco009030, Aco009032, Aco009033, Aco009038, Aco009041, Aco009043, Aco009048, Aco009052, Aco009061, Aco009073, Aco009077,
Aco009080, Aco009081, Aco009082, Aco009083, Aco009086, Aco009103, Aco009107, Aco009130, Aco009131, Aco009136, Aco009137, Aco009138, Aco009141, Aco009150, Aco009152, Aco009153, Aco009157, Aco009159, Aco009160, Aco009161, Aco009175, Aco009183, Aco009190, Aco009195, Aco009203,
Aco009210, Aco009211, Aco009214, Aco009219, Aco009224, Aco009226, Aco009227, Aco009230, Aco009231, Aco009233, Aco009244, Aco009246, Aco009247, Aco009250, Aco009262, Aco009263, Aco009265, Aco009266, Aco009270, Aco009280, Aco009284, Aco009288, Aco009292, Aco009295, Aco009310,
Aco009311, Aco009313, Aco009314, Aco009315, Aco009320, Aco009321, Aco009323, Aco009333, Aco009337, Aco009340, Aco009345, Aco009348, Aco009349, Aco009350, Aco009351, Aco009366, Aco009367, Aco009368, Aco009371, Aco009372, Aco009381, Aco009384, Aco009387, Aco009394, Aco009396,
Aco009404, Aco009411, Aco009412, Aco009413, Aco009417, Aco009423, Aco009427, Aco009439, Aco009441, Aco009448, Aco009452, Aco009458, Aco009460, Aco009464, Aco009471, Aco009472, Aco009487, Aco009495, Aco009496, Aco009500, Aco009506, Aco009521, Aco009523, Aco009526, Aco009531,
Aco009540, Aco009546, Aco009550, Aco009551, Aco009553, Aco009566, Aco009567, Aco009572, Aco009573, Aco009587, Aco009599, Aco009600, Aco009602, Aco009607, Aco009608, Aco009609, Aco009613, Aco009627, Aco009632, Aco009637, Aco009643, Aco009648, Aco009664, Aco009668, Aco009684,
Aco009688, Aco009690, Aco009710, Aco009723, Aco009725, Aco009739, Aco009746, Aco009754, Aco009762, Aco009766, Aco009769, Aco009772, Aco009782, Aco009799, Aco009806, Aco009808, Aco009823, Aco009836, Aco009837, Aco009847, Aco009863, Aco009865, Aco009867, Aco009868, Aco009878,
Aco009881, Aco009887, Aco009895, Aco009905, Aco009912, Aco009916, Aco009919, Aco009923, Aco009932, Aco009933, Aco009935, Aco009936, Aco009945, Aco009946, Aco009951, Aco009961, Aco009963, Aco009969, Aco009974, Aco009975, Aco009977, Aco009985, Aco009987, Aco009988, Aco009990,
Aco009991, Aco009992, Aco009996, Aco009999, Aco010018, Aco010023, Aco010027, Aco010032, Aco010051, Aco010083, Aco010095, Aco010097, Aco010109, Aco010115, Aco010122, Aco010124, Aco010125, Aco010132, Aco010139, Aco010141, Aco010152, Aco010153, Aco010154, Aco010155, Aco010156,
Aco010157, Aco010169, Aco010170, Aco010173, Aco010178, Aco010183, Aco010184, Aco010187, Aco010188, Aco010190, Aco010191, Aco010198, Aco010206, Aco010224, Aco010227, Aco010234, Aco010242, Aco010271, Aco010288, Aco010289, Aco010295, Aco010301, Aco010305, Aco010311, Aco010315,
Aco010321, Aco010326, Aco010327, Aco010332, Aco010337, Aco010343, Aco010344, Aco010356, Aco010359, Aco010365, Aco010366, Aco010386, Aco010387, Aco010389, Aco010400, Aco010407, Aco010409, Aco010414, Aco010417, Aco010419, Aco010424, Aco010431, Aco010432, Aco010435, Aco010438,
Aco010442, Aco010455, Aco010480, Aco010495, Aco010499, Aco010500, Aco010503, Aco010506, Aco010515, Aco010516, Aco010518, Aco010523, Aco010526, Aco010532, Aco010533, Aco010538, Aco010541, Aco010544, Aco010548, Aco010557, Aco010563, Aco010564, Aco010565, Aco010567, Aco010572,
Aco010579, Aco010581, Aco010584, Aco010590, Aco010592, Aco010603, Aco010607, Aco010613, Aco010614, Aco010615, Aco010617, Aco010621, Aco010625, Aco010631, Aco010641, Aco010644, Aco010645, Aco010650, Aco010655, Aco010660, Aco010664, Aco010678, Aco010686, Aco010697, Aco010712,
Aco010714, Aco010723, Aco010726, Aco010733, Aco010739, Aco010745, Aco010748, Aco010750, Aco010752, Aco010753, Aco010760, Aco010762, Aco010775, Aco010777, Aco010778, Aco010796, Aco010803, Aco010819, Aco010829, Aco010838, Aco010844, Aco010845, Aco010846, Aco010847, Aco010848,
Aco010861, Aco010864, Aco010871, Aco010875, Aco010878, Aco010881, Aco010906, Aco010907, Aco010911, Aco010926, Aco010928, Aco010933, Aco010934, Aco010944, Aco010956, Aco010958, Aco010963, Aco010966, Aco010967, Aco010975, Aco010996, Aco011004, Aco011007, Aco011012, Aco011018,
Aco011023, Aco011027, Aco011029, Aco011032, Aco011043, Aco011049, Aco011052, Aco011053, Aco011055, Aco011056, Aco011065, Aco011069, Aco011070, Aco011074, Aco011089, Aco011093, Aco011098, Aco011100, Aco011109, Aco011112, Aco011113, Aco011114, Aco011117, Aco011130, Aco011132,
Aco011133, Aco011139, Aco011143, Aco011166, Aco011172, Aco011186, Aco011195, Aco011198, Aco011199, Aco011200, Aco011201, Aco011202, Aco011217, Aco011223, Aco011233, Aco011234, Aco011236, Aco011238, Aco011244, Aco011245, Aco011247, Aco011248, Aco011252, Aco011259, Aco011267,
Aco011272, Aco011281, Aco011287, Aco011291, Aco011295, Aco011296, Aco011306, Aco011307, Aco011312, Aco011314, Aco011317, Aco011324, Aco011344, Aco011351, Aco011360, Aco011361, Aco011362, Aco011363, Aco011374, Aco011375, Aco011395, Aco011397, Aco011400, Aco011402, Aco011406,
Aco011412, Aco011416, Aco011430, Aco011435, Aco011443, Aco011445, Aco011448, Aco011460, Aco011469, Aco011484, Aco011490, Aco011501, Aco011509, Aco011515, Aco011516, Aco011517, Aco011521, Aco011523, Aco011526, Aco011528, Aco011529, Aco011531, Aco011536, Aco011537, Aco011539,
Aco011542, Aco011546, Aco011548, Aco011552, Aco011553, Aco011555, Aco011556, Aco011558, Aco011563, Aco011575, Aco011580, Aco011581, Aco011583, Aco011593, Aco011597, Aco011606, Aco011607, Aco011609, Aco011611, Aco011619, Aco011627, Aco011628, Aco011641, Aco011645, Aco011655,
Aco011658, Aco011662, Aco011669, Aco011684, Aco011694, Aco011697, Aco011719, Aco011729, Aco011730, Aco011735, Aco011738, Aco011739, Aco011745, Aco011746, Aco011754, Aco011762, Aco011769, Aco011770, Aco011777, Aco011784, Aco011798, Aco011806, Aco011813, Aco011814, Aco011817,
Aco011818, Aco011825, Aco011838, Aco011852, Aco011855, Aco011856, Aco011858, Aco011862, Aco011863, Aco011864, Aco011871, Aco011879, Aco011887, Aco011891, Aco011897, Aco011898, Aco011899, Aco011900, Aco011909, Aco011918, Aco011919, Aco011920, Aco011926, Aco011933, Aco011939,
Aco011947, Aco011948, Aco011959, Aco011962, Aco011963, Aco011965, Aco011966, Aco011972, Aco011977, Aco011979, Aco011989, Aco011990, Aco011998, Aco012011, Aco012021, Aco012036, Aco012049, Aco012050, Aco012054, Aco012059, Aco012068, Aco012074, Aco012076, Aco012080, Aco012084,
Aco012085, Aco012090, Aco012094, Aco012095, Aco012112, Aco012113, Aco012114, Aco012119, Aco012120, Aco012122, Aco012126, Aco012132, Aco012142, Aco012145, Aco012182, Aco012187, Aco012190, Aco012199, Aco012208, Aco012240, Aco012241, Aco012247, Aco012250, Aco012251, Aco012252,
Aco012256, Aco012259, Aco012262, Aco012268, Aco012270, Aco012274, Aco012298, Aco012301, Aco012309, Aco012314, Aco012315, Aco012321, Aco012322, Aco012324, Aco012328, Aco012331, Aco012340, Aco012341, Aco012347, Aco012355, Aco012356, Aco012362, Aco012363, Aco012364, Aco012365,
Aco012366, Aco012375, Aco012376, Aco012377, Aco012378, Aco012382, Aco012383, Aco012385, Aco012386, Aco012396, Aco012407, Aco012410, Aco012420, Aco012421, Aco012426, Aco012438, Aco012441, Aco012442, Aco012446, Aco012451, Aco012469, Aco012481, Aco012486, Aco012492, Aco012502,
Aco012507, Aco012526, Aco012537, Aco012541, Aco012542, Aco012570, Aco012574, Aco012578, Aco012584, Aco012596, Aco012615, Aco012619, Aco012622, Aco012627, Aco012633, Aco012634, Aco012637, Aco012639, Aco012650, Aco012651, Aco012652, Aco012655, Aco012683, Aco012691, Aco012694,
Aco012704, Aco012707, Aco012712, Aco012720, Aco012725, Aco012729, Aco012749, Aco012750, Aco012757, Aco012767, Aco012778, Aco012781, Aco012785, Aco012788, Aco012789, Aco012793, Aco012794, Aco012801, Aco012802, Aco012804, Aco012807, Aco012808, Aco012809, Aco012816, Aco012818,
Aco012820, Aco012821, Aco012822, Aco012823, Aco012828, Aco012829, Aco012835, Aco012841, Aco012844, Aco012853, Aco012856, Aco012869, Aco012873, Aco012884, Aco012888, Aco012892, Aco012901, Aco012913, Aco012915, Aco012920, Aco012923, Aco012925, Aco012927, Aco012937, Aco012938,
Aco012940, Aco012949, Aco012950, Aco012956, Aco012958, Aco012963, Aco012967, Aco012987, Aco012998, Aco012999, Aco013007, Aco013013, Aco013014, Aco013017, Aco013022, Aco013030, Aco013038, Aco013045, Aco013047, Aco013057, Aco013070, Aco013071, Aco013075, Aco013079, Aco013084,
Aco013086, Aco013087, Aco013088, Aco013110, Aco013118, Aco013119, Aco013126, Aco013137, Aco013143, Aco013155, Aco013156, Aco013157, Aco013170, Aco013171, Aco013172, Aco013174, Aco013179, Aco013180, Aco013182, Aco013184, Aco013185, Aco013186, Aco013187, Aco013195, Aco013201,
Aco013204, Aco013213, Aco013214, Aco013218, Aco013220, Aco013221, Aco013231, Aco013232, Aco013248, Aco013250, Aco013266, Aco013272, Aco013274, Aco013276, Aco013278, Aco013281, Aco013282, Aco013285, Aco013294, Aco013299, Aco013301, Aco013302, Aco013306, Aco013316, Aco013321,
Aco013327, Aco013338, Aco013341, Aco013349, Aco013351, Aco013360, Aco013361, Aco013368, Aco013369, Aco013371, Aco013374, Aco013379, Aco013380, Aco013383, Aco013391, Aco013392, Aco013393, Aco013397, Aco013412, Aco013416, Aco013418, Aco013422, Aco013442, Aco013443, Aco013448,
Aco013453, Aco013456, Aco013458, Aco013464, Aco013473, Aco013476, Aco013487, Aco013489, Aco013499, Aco013504, Aco013505, Aco013506, Aco013512, Aco013516, Aco013522, Aco013528, Aco013544, Aco013557, Aco013560, Aco013561, Aco013563, Aco013567, Aco013571, Aco013575, Aco013576,
Aco013583, Aco013584, Aco013586, Aco013587, Aco013589, Aco013590, Aco013593, Aco013594, Aco013599, Aco013607, Aco013609, Aco013621, Aco013625, Aco013626, Aco013629, Aco013633, Aco013634, Aco013640, Aco013645, Aco013652, Aco013663, Aco013667, Aco013668, Aco013670, Aco013679
